A KEGG organism pathway
Organism: Belliella baltica (Prokaryotes > Bacteria > Bacteroidota > Belliella)
The steps and any description are KEGG's general ones. This genome's genes are matched to them by orthology.

## Reactions
  Trinitrotoluene => 4-Hydroxylamino-2,6-dinitrotoluene. Trinitrotoluene + 2 NADPH + 2 H+ <=> 4-Hydroxylamino-2,6-dinitrotoluene + 2 NADP+ + H2O (R08014, EC 1.-.-.-). Catalysed by N-ethylmaleimide reductase: Belba_1624.
  Trinitrotoluene => 4-Hydroxylamino-2,6-dinitrotoluene. Trinitrotoluene + 2 NADH + 2 H+ <=> 4-Hydroxylamino-2,6-dinitrotoluene + 2 NAD+ + H2O (R08017, EC 1.-.-.-). Catalysed by N-ethylmaleimide reductase: Belba_1624.
  Trinitrotoluene => 2-Hydroxylamino-4,6-dinitrotoluene. Trinitrotoluene + 2 NADH + 2 H+ <=> 2-Hydroxylamino-4,6-dinitrotoluene + 2 NAD+ + H2O (R08042, EC 1.-.-.-). Catalysed by N-ethylmaleimide reductase: Belba_1624.

Name of this pathway: Nitrotoluene degradation - Belliella baltica
KEGG pathway bbd00633
Class: Metabolism > Xenobiotics biodegradation and metabolism
